A KEGG organism pathway
Organism: Peptoniphilus genitalis (Prokaryotes > Bacteria > other Bacillota > Peptoniphilus)
Genes are placed on KEGG's reference pathway by orthology. The organism may not use every step.
Only part of this genome's gene assignments is listed here.

Reactions:
* beta-Alanine => Pantothenate. ATP + (R)-Pantoate + beta-Alanine <=> AMP + Diphosphate + Pantothenate (R02473, EC 6.3.2.1). Catalysed by pantoate--beta-alanine ligase: panC (M9426_03350).

The pathway described above: beta-Alanine metabolism - Peptoniphilus genitalis
KEGG pathway pgk00410
Class: Metabolism > Metabolism of other amino acids
